One subsystem of AGORA2 Blautia luti ERR1203942, a genome-scale metabolic model of Blautia luti ERR1203942, version 2.01: 10 reactions and 15 genes.

1. 3-deoxy-D-arabino-heptulosonate 7-phosphate synthetase, EC 4.1.2.15
   D-Erythrose 4-phosphate + H2O + Phosphoenolpyruvate => 2-Dehydro-3-deoxy-D-arabino-heptonate 7-phosphate + phosphate  (cytosol)
   Genes: (ERR1203942.contigs.RAST.CDS.3181 or ERR1203942.contigs.RAST.CDS.1642) and unknown genes

2. 3-dehydroquinate synthase, EC 4.2.3.4
   2-Dehydro-3-deoxy-D-arabino-heptonate 7-phosphate => 3-Dehydroquinate + phosphate  (cytosol)
   Genes: ERR1203942.contigs.RAST.CDS.1269

3. 3-dehydroquinate dehydratase, irreversible, EC 4.2.1.10
   3-Dehydroquinate => 3-Dehydroshikimate + H2O  (cytosol)
   Genes: ERR1203942.contigs.RAST.CDS.3474

4. shikimate dehydrogenase, EC 1.1.1.25
   3-Dehydroshikimate + H+ + NADPH <=> NADP+ + Shikimate  (cytosol)
   Genes: ERR1203942.contigs.RAST.CDS.3471 or ERR1203942.contigs.RAST.CDS.1459 or ERR1203942.contigs.RAST.CDS.3475

5. shikimate kinase, EC 2.7.1.71
   ATP + Shikimate => ADP + H+ + Shikimate 5-phosphate  (cytosol)
   Genes: ERR1203942.contigs.RAST.CDS.3467 or ERR1203942.contigs.RAST.CDS.1143 or ERR1203942.contigs.RAST.CDS.3597

6. 3-phosphoshikimate 1-carboxyvinyltransferase, EC 2.5.1.19
   Phosphoenolpyruvate + Shikimate 5-phosphate <=> 5-O-(1-Carboxyvinyl)-3-phosphoshikimate + phosphate  (cytosol)
   Genes: ERR1203942.contigs.RAST.CDS.3435

7. chorismate synthase, EC 4.2.3.5
   5-O-(1-Carboxyvinyl)-3-phosphoshikimate => chorismate + phosphate  (cytosol)
   Genes: ERR1203942.contigs.RAST.CDS.546

8. L-arogenate:2-oxoglutarate aminotransferase, EC 2.6.1.57
   L-Arogenate + Oxaloacetate <=> L-aspartate + Prephenate  (cytosol)
   Genes: ERR1203942.contigs.RAST.CDS.1819

9. prephenate dehydratase, EC 4.2.1.51
   H+ + Prephenate => CO2 + H2O + keto-phenylpyruvate  (cytosol)
   Genes: ERR1203942.contigs.RAST.CDS.714

10. Phenylalanine Transaminase, EC 2.6.1.1, 2.6.1.42, 2.6.1.5, 2.6.1.57, 2.6.1.58, 2.6.1.9
   2-Oxoglutarate + L-phenylalanine <=> L-glutamate + keto-phenylpyruvate  (cytosol)
   Genes: ERR1203942.contigs.RAST.CDS.1819 or (unknown gene and ERR1203942.contigs.RAST.CDS.2635)

Subsystem: Phenylalanine metabolism